Isoprenoid biosynthesis in Salaquimonas pukyongi RR3-28

Genome GCF_001953055.1 (Alphaproteobacteria); 8 of 18 orthologous groups present.

- GlpA, Glycerol-3-phosphate dehydrogenase (COG0578; EC 1.1.5.3): BVL55_RS10800 (WP_075996908.1, 526 aa)
  a quinone + sn-glycerol 3-phosphate = dihydroxyacetone phosphate + a quinol
- GpsA, Glycerol-3-phosphate dehydrogenase (COG0240; EC 1.1.1.94): BVL55_RS15350 (WP_075997634.1, 331 aa)
  (1) sn-glycerol 3-phosphate + NAD(+) = dihydroxyacetone phosphate + NADH + H(+). (2) sn-glycerol 3-phosphate + NADP(+) = dihydroxyacetone phosphate + NADPH + H(+)
- IspA, Geranylgeranyl pyrophosphate synthase (COG0142; EC 2.5.1.10): BVL55_RS03385 (WP_075995731.1, 344 aa), BVL55_RS15185 (WP_075997607.1, 300 aa)
  isopentenyl diphosphate + (2E)-geranyl diphosphate = (2E,6E)-farnesyl diphosphate + diphosphate
- IspD, 2-C-methyl-D-erythritol 4-phosphate cytidylyltransferase (COG1211; EC 2.7.7.60): BVL55_RS07400 (WP_075996348.1, 420 aa)
  2-C-methyl-D-erythritol 4-phosphate + CTP + H(+) = 4-CDP-2-C-methyl-D-erythritol + diphosphate
- IspE, 4-diphosphocytidyl-2-C-methyl-D-erythritol 2-phosphate synthase (COG1947; EC 2.7.1.148): BVL55_RS03375 (WP_075995729.1, 301 aa)
  4-CDP-2-C-methyl-D-erythritol + ATP = 4-CDP-2-C-methyl-D-erythritol 2-phosphate + ADP + H(+)
- IspF, 2-C-methyl-D-erythritol 2,4-cyclodiphosphate synthase (COG0245; EC 4.6.1.12): BVL55_RS07400 (WP_075996348.1, 420 aa)
  4-CDP-2-C-methyl-D-erythritol 2-phosphate = 2-C-methyl-D-erythritol 2,4-cyclic diphosphate + CMP
- IspG, 4-hydroxy-3-methylbut-2-enyl diphosphate synthase IspG/GcpE (COG0821; EC 1.17.7.1;EC 1.17.7.3): BVL55_RS15155 (WP_075997602.1, 412 aa)
  (2E)-4-hydroxy-3-methylbut-2-enyl diphosphate + 2 oxidized [2Fe-2S]-[ferredoxin] + H2O = 2-C-methyl-D-erythritol 2,4-cyclic diphosphate + 2 reduced [2Fe-2S]-[ferredoxin] + H(+); (2E)-4-hydroxy-3-methylbut-2-enyl diphosphate + oxidized [flavodoxin] + H2O + 2 H(+) = 2-C-methyl-D-erythritol 2,4-cyclic diphosphate + reduced [flavodoxin]
- IspH, 4-Hydroxy-3-methylbut-2-enyl diphosphate reductase IspH (COG0761; EC 1.17.7.4): BVL55_RS03660 (WP_075995776.1, 332 aa)
  (1) isopentenyl diphosphate + 2 oxidized [2Fe-2S]-[ferredoxin] + H2O = (2E)-4-hydroxy-3-methylbut-2-enyl diphosphate + 2 reduced [2Fe-2S]-[ferredoxin] + 2 H(+). (2) dimethylallyl diphosphate + 2 oxidized [2Fe-2S]-[ferredoxin] + H2O = (2E)-4-hydroxy-3-methylbut-2-enyl diphosphate + 2 reduced [2Fe-2S]-[ferredoxin] + 2 H(+)
Not found in this genome: DAK1 (COG2376), GldA (COG0371), PksG (COG3425), HMG1 (COG1257), ERG12 (COG1577), ERG8 (COG3890), MVD1 (COG3407), Idi (COG1443), LldD (COG1304), Dxr (COG0743)
